Organism: Nostoc piscinale CENA21. Proteins placed by automatic annotation (unreviewed entries).

Sub-pathway: (S)-dihydroorotate from bicarbonate
Step 1 of 3: carbamoyl-phosphate synthase (glutamine-hydrolyzing) (EC 6.3.5.5); glutaminase (EC 3.5.1.2). Genes: carA (ACX27_12835, A0A0M5MIE8)
  hydrogencarbonate + L-glutamine + 2 ATP + H2O = carbamoyl phosphate + L-glutamate + 2 ADP + phosphate + 2 H(+) [RHEA:18633]
  L-glutamine + H2O = L-glutamate + NH4(+) [RHEA:15889]
Step 1 of 3: carbamoyl-phosphate synthase (glutamine-hydrolyzing) (EC 6.3.5.5); carbamoyl-phosphate synthase (ammonia) (EC 6.3.4.16). Genes: carB (ACX27_15265, A0A0M4TVE2)
  hydrogencarbonate + L-glutamine + 2 ATP + H2O = carbamoyl phosphate + L-glutamate + 2 ADP + phosphate + 2 H(+) [RHEA:18633]
  hydrogencarbonate + NH4(+) + 2 ATP = carbamoyl phosphate + 2 ADP + phosphate + 2 H(+) [RHEA:18029]

Sub-pathway: orotate from (S)-dihydroorotate (quinone route)
Step 1 of 1: dihydroorotate dehydrogenase (quinone) (EC 1.3.5.2). Genes: pyrD (ACX27_18890, A0A0M5MMV0)
  (S)-dihydroorotate + a quinone = orotate + a quinol [RHEA:30187]

Sub-pathway: UMP from orotate
Step 1 of 2: orotate phosphoribosyltransferase (EC 2.4.2.10). Genes: pyrE (ACX27_04960, A0A0M4SV61)
  orotidine 5'-phosphate + diphosphate = orotate + 5-phospho-alpha-D-ribose 1-diphosphate [RHEA:10380]
Step 2 of 2: orotidine-5'-phosphate decarboxylase (EC 4.1.1.23). Genes: pyrF (ACX27_12320, A0A0M4SKV2)
  orotidine 5'-phosphate + H(+) = UMP + CO2 [RHEA:11596]

Not placed at a step:
Other members. Genes: ACX27_07485 (A0A0M5MGB5)

Pathway: UMP biosynthesis via de novo pathway (pyrimidine metabolism) in Nostoc piscinale CENA21.
